(R)-pantothenate biosynthesis in Nocardia bhagyanarayanae

Class: Cofactor biosynthesis. Proteins placed by automatic annotation (unreviewed entries).

Sub-pathway: (R)-pantoate from 3-methyl-2-oxobutanoate
Step 1 of 2: 3-methyl-2-oxobutanoate hydroxymethyltransferase (EC 2.1.2.11). Genes: panB (FB390_6026, A0A543EW89)
  (6R)-5,10-methylene-5,6,7,8-tetrahydrofolate + 3-methyl-2-oxobutanoate + H2O = 2-dehydropantoate + (6S)-5,6,7,8-tetrahydrofolate [RHEA:11824]
Step 2 of 2: 2-dehydropantoate 2-reductase (EC 1.1.1.169). Genes: FB390_3960 (A0A543FET8)
  (R)-pantoate + NADP(+) = 2-dehydropantoate + NADPH + H(+) [RHEA:16233]

Sub-pathway: beta-alanine from L-aspartate
Step 1 of 1: aspartate 1-decarboxylase (EC 4.1.1.11). Genes: panD (FB390_0763, A0A543F5R2)
  L-aspartate + H(+) = beta-alanine + CO2 [RHEA:19497]

Sub-pathway: (R)-pantothenate from (R)-pantoate and beta-alanine
Step 1 of 1: pantoate--beta-alanine ligase (AMP-forming) (EC 6.3.2.1). Genes: panC (FB390_0764, A0A543F5S0)
  (R)-pantoate + beta-alanine + ATP = (R)-pantothenate + AMP + diphosphate + H(+) [RHEA:10912]
